Organism: Humulus lupulus
Source: PlantRegMap (part 2 of 2)
Method: promoter scan with the factor's binding motif, no further support

Genes with the motif in their promoter, continued:
HL.SW.v1.0.G024371, HL.SW.v1.0.G024430, HL.SW.v1.0.G024444, HL.SW.v1.0.G024513, HL.SW.v1.0.G024551, HL.SW.v1.0.G024562, HL.SW.v1.0.G024583, HL.SW.v1.0.G024609, HL.SW.v1.0.G024649, HL.SW.v1.0.G024687, HL.SW.v1.0.G024699, HL.SW.v1.0.G024707, HL.SW.v1.0.G024708, HL.SW.v1.0.G024735, HL.SW.v1.0.G024751, HL.SW.v1.0.G024773, HL.SW.v1.0.G024872, HL.SW.v1.0.G024882, HL.SW.v1.0.G024883, HL.SW.v1.0.G024950, HL.SW.v1.0.G024963, HL.SW.v1.0.G024968, HL.SW.v1.0.G024969, HL.SW.v1.0.G024990, HL.SW.v1.0.G025083,
HL.SW.v1.0.G025088, HL.SW.v1.0.G025096, HL.SW.v1.0.G025111, HL.SW.v1.0.G025133, HL.SW.v1.0.G025139, HL.SW.v1.0.G025140, HL.SW.v1.0.G025142, HL.SW.v1.0.G025149, HL.SW.v1.0.G025162, HL.SW.v1.0.G025179, HL.SW.v1.0.G025203, HL.SW.v1.0.G025206, HL.SW.v1.0.G025215, HL.SW.v1.0.G025247, HL.SW.v1.0.G025258, HL.SW.v1.0.G025267, HL.SW.v1.0.G025299, HL.SW.v1.0.G025308, HL.SW.v1.0.G025326, HL.SW.v1.0.G025373, HL.SW.v1.0.G025380, HL.SW.v1.0.G025385, HL.SW.v1.0.G025386, HL.SW.v1.0.G025394, HL.SW.v1.0.G025401,
HL.SW.v1.0.G025414, HL.SW.v1.0.G025443, HL.SW.v1.0.G025451, HL.SW.v1.0.G025486, HL.SW.v1.0.G025493, HL.SW.v1.0.G025499, HL.SW.v1.0.G025512, HL.SW.v1.0.G025516, HL.SW.v1.0.G025531, HL.SW.v1.0.G025548, HL.SW.v1.0.G025557, HL.SW.v1.0.G025580, HL.SW.v1.0.G025648, HL.SW.v1.0.G025652, HL.SW.v1.0.G025671, HL.SW.v1.0.G025679, HL.SW.v1.0.G025687, HL.SW.v1.0.G025697, HL.SW.v1.0.G025704, HL.SW.v1.0.G025743, HL.SW.v1.0.G025757, HL.SW.v1.0.G025797, HL.SW.v1.0.G025800, HL.SW.v1.0.G025813, HL.SW.v1.0.G025840,
HL.SW.v1.0.G025843, HL.SW.v1.0.G025874, HL.SW.v1.0.G025885, HL.SW.v1.0.G025905, HL.SW.v1.0.G025944, HL.SW.v1.0.G025958, HL.SW.v1.0.G026009, HL.SW.v1.0.G026020, HL.SW.v1.0.G026024, HL.SW.v1.0.G026072, HL.SW.v1.0.G026093, HL.SW.v1.0.G026098, HL.SW.v1.0.G026119, HL.SW.v1.0.G026136, HL.SW.v1.0.G026158, HL.SW.v1.0.G026167, HL.SW.v1.0.G026169, HL.SW.v1.0.G026183, HL.SW.v1.0.G026188, HL.SW.v1.0.G026211, HL.SW.v1.0.G026233, HL.SW.v1.0.G026240, HL.SW.v1.0.G026312, HL.SW.v1.0.G026314, HL.SW.v1.0.G026338,
HL.SW.v1.0.G026349, HL.SW.v1.0.G026385, HL.SW.v1.0.G026399, HL.SW.v1.0.G026409, HL.SW.v1.0.G026430, HL.SW.v1.0.G026447, HL.SW.v1.0.G026464, HL.SW.v1.0.G026479, HL.SW.v1.0.G026486, HL.SW.v1.0.G026503, HL.SW.v1.0.G026508, HL.SW.v1.0.G026516, HL.SW.v1.0.G026530, HL.SW.v1.0.G026533, HL.SW.v1.0.G026545, HL.SW.v1.0.G026546, HL.SW.v1.0.G026548, HL.SW.v1.0.G026564, HL.SW.v1.0.G026575, HL.SW.v1.0.G026588, HL.SW.v1.0.G026594, HL.SW.v1.0.G026623, HL.SW.v1.0.G026638, HL.SW.v1.0.G026661, HL.SW.v1.0.G026663,
HL.SW.v1.0.G026687, HL.SW.v1.0.G026710, HL.SW.v1.0.G026714, HL.SW.v1.0.G026717, HL.SW.v1.0.G026736, HL.SW.v1.0.G026787, HL.SW.v1.0.G026788, HL.SW.v1.0.G026789, HL.SW.v1.0.G026835, HL.SW.v1.0.G026841, HL.SW.v1.0.G026865, HL.SW.v1.0.G026876, HL.SW.v1.0.G026889, HL.SW.v1.0.G026898, HL.SW.v1.0.G026906, HL.SW.v1.0.G026915, HL.SW.v1.0.G026943, HL.SW.v1.0.G026952, HL.SW.v1.0.G026956, HL.SW.v1.0.G026958, HL.SW.v1.0.G026984, HL.SW.v1.0.G026998, HL.SW.v1.0.G027008, HL.SW.v1.0.G027010, HL.SW.v1.0.G027016,
HL.SW.v1.0.G027034, HL.SW.v1.0.G027052, HL.SW.v1.0.G027061, HL.SW.v1.0.G027117, HL.SW.v1.0.G027118, HL.SW.v1.0.G027121, HL.SW.v1.0.G027124, HL.SW.v1.0.G027147, HL.SW.v1.0.G027164, HL.SW.v1.0.G027204, HL.SW.v1.0.G027206, HL.SW.v1.0.G027221, HL.SW.v1.0.G027242, HL.SW.v1.0.G027267, HL.SW.v1.0.G027298, HL.SW.v1.0.G027299, HL.SW.v1.0.G027316, HL.SW.v1.0.G027329, HL.SW.v1.0.G027335, HL.SW.v1.0.G027367, HL.SW.v1.0.G027377, HL.SW.v1.0.G027415, HL.SW.v1.0.G027473, HL.SW.v1.0.G027517, HL.SW.v1.0.G027543,
HL.SW.v1.0.G027555, HL.SW.v1.0.G027593, HL.SW.v1.0.G027599, HL.SW.v1.0.G027607, HL.SW.v1.0.G027645, HL.SW.v1.0.G027654, HL.SW.v1.0.G027694, HL.SW.v1.0.G027701, HL.SW.v1.0.G027712, HL.SW.v1.0.G027728, HL.SW.v1.0.G027730, HL.SW.v1.0.G027752, HL.SW.v1.0.G027754, HL.SW.v1.0.G027792, HL.SW.v1.0.G027893, HL.SW.v1.0.G027898, HL.SW.v1.0.G027899, HL.SW.v1.0.G027924, HL.SW.v1.0.G027925, HL.SW.v1.0.G027995, HL.SW.v1.0.G027998, HL.SW.v1.0.G028003, HL.SW.v1.0.G028043, HL.SW.v1.0.G028061, HL.SW.v1.0.G028065,
HL.SW.v1.0.G028076, HL.SW.v1.0.G028131, HL.SW.v1.0.G028145, HL.SW.v1.0.G028157, HL.SW.v1.0.G028162, HL.SW.v1.0.G028174, HL.SW.v1.0.G028195, HL.SW.v1.0.G028201, HL.SW.v1.0.G028219, HL.SW.v1.0.G028220, HL.SW.v1.0.G028237, HL.SW.v1.0.G028249, HL.SW.v1.0.G028291, HL.SW.v1.0.G028301, HL.SW.v1.0.G028330, HL.SW.v1.0.G028331, HL.SW.v1.0.G028340, HL.SW.v1.0.G028354, HL.SW.v1.0.G028355, HL.SW.v1.0.G028386, HL.SW.v1.0.G028404, HL.SW.v1.0.G028405, HL.SW.v1.0.G028432, HL.SW.v1.0.G028439, HL.SW.v1.0.G028440,
HL.SW.v1.0.G028454, HL.SW.v1.0.G028463, HL.SW.v1.0.G028473, HL.SW.v1.0.G028476, HL.SW.v1.0.G028489, HL.SW.v1.0.G028490, HL.SW.v1.0.G028512, HL.SW.v1.0.G028516, HL.SW.v1.0.G028523, HL.SW.v1.0.G028557, HL.SW.v1.0.G028561, HL.SW.v1.0.G028565, HL.SW.v1.0.G028566, HL.SW.v1.0.G028574, HL.SW.v1.0.G028597, HL.SW.v1.0.G028599, HL.SW.v1.0.G028600, HL.SW.v1.0.G028635, HL.SW.v1.0.G028664, HL.SW.v1.0.G028672, HL.SW.v1.0.G028679, HL.SW.v1.0.G028730, HL.SW.v1.0.G028739, HL.SW.v1.0.G028782, HL.SW.v1.0.G028786,
HL.SW.v1.0.G028793, HL.SW.v1.0.G028839, HL.SW.v1.0.G028854, HL.SW.v1.0.G028861, HL.SW.v1.0.G028893, HL.SW.v1.0.G028897, HL.SW.v1.0.G028918, HL.SW.v1.0.G028964, HL.SW.v1.0.G029009, HL.SW.v1.0.G029025, HL.SW.v1.0.G029026, HL.SW.v1.0.G029062, HL.SW.v1.0.G029064, HL.SW.v1.0.G029071, HL.SW.v1.0.G029076, HL.SW.v1.0.G029080, HL.SW.v1.0.G029116, HL.SW.v1.0.G029134, HL.SW.v1.0.G029139, HL.SW.v1.0.G029143, HL.SW.v1.0.G029171, HL.SW.v1.0.G029185, HL.SW.v1.0.G029187, HL.SW.v1.0.G029190, HL.SW.v1.0.G029205,
HL.SW.v1.0.G029238, HL.SW.v1.0.G029258, HL.SW.v1.0.G029293, HL.SW.v1.0.G029318, HL.SW.v1.0.G029331, HL.SW.v1.0.G029339, HL.SW.v1.0.G029352, HL.SW.v1.0.G029355, HL.SW.v1.0.G029358, HL.SW.v1.0.G029372, HL.SW.v1.0.G029387, HL.SW.v1.0.G029412, HL.SW.v1.0.G029415, HL.SW.v1.0.G029441, HL.SW.v1.0.G029447, HL.SW.v1.0.G029464, HL.SW.v1.0.G029476, HL.SW.v1.0.G029543, HL.SW.v1.0.G029559, HL.SW.v1.0.G029561, HL.SW.v1.0.G029565, HL.SW.v1.0.G029566, HL.SW.v1.0.G029595, HL.SW.v1.0.G029618, HL.SW.v1.0.G029624,
HL.SW.v1.0.G029659, HL.SW.v1.0.G029670, HL.SW.v1.0.G029690, HL.SW.v1.0.G029736, HL.SW.v1.0.G029778, HL.SW.v1.0.G029794, HL.SW.v1.0.G029797, HL.SW.v1.0.G029801, HL.SW.v1.0.G029803, HL.SW.v1.0.G029835, HL.SW.v1.0.G029848, HL.SW.v1.0.G029887, HL.SW.v1.0.G029905, HL.SW.v1.0.G029910, HL.SW.v1.0.G029913, HL.SW.v1.0.G029923, HL.SW.v1.0.G029934, HL.SW.v1.0.G029935, HL.SW.v1.0.G029941, HL.SW.v1.0.G029947, HL.SW.v1.0.G029991, HL.SW.v1.0.G029999, HL.SW.v1.0.G030012, HL.SW.v1.0.G030043, HL.SW.v1.0.G030146,
HL.SW.v1.0.G030147, HL.SW.v1.0.G030206, HL.SW.v1.0.G030216, HL.SW.v1.0.G030294, HL.SW.v1.0.G030303, HL.SW.v1.0.G030310, HL.SW.v1.0.G030313, HL.SW.v1.0.G030355, HL.SW.v1.0.G030374, HL.SW.v1.0.G030403, HL.SW.v1.0.G030427, HL.SW.v1.0.G030433, HL.SW.v1.0.G030435, HL.SW.v1.0.G030452, HL.SW.v1.0.G030456, HL.SW.v1.0.G030478, HL.SW.v1.0.G030480, HL.SW.v1.0.G030501, HL.SW.v1.0.G030502, HL.SW.v1.0.G030506, HL.SW.v1.0.G030519, HL.SW.v1.0.G030542, HL.SW.v1.0.G030558, HL.SW.v1.0.G030582, HL.SW.v1.0.G030605,
HL.SW.v1.0.G030606, HL.SW.v1.0.G030613, HL.SW.v1.0.G030617, HL.SW.v1.0.G030627, HL.SW.v1.0.G030633, HL.SW.v1.0.G030674, HL.SW.v1.0.G030701, HL.SW.v1.0.G030722, HL.SW.v1.0.G030764, HL.SW.v1.0.G030779, HL.SW.v1.0.G030780, HL.SW.v1.0.G030786, HL.SW.v1.0.G030804, HL.SW.v1.0.G030855, HL.SW.v1.0.G030861, HL.SW.v1.0.G030889, HL.SW.v1.0.G030892, HL.SW.v1.0.G030941, HL.SW.v1.0.G030978, HL.SW.v1.0.G030981, HL.SW.v1.0.G031010, HL.SW.v1.0.G031016, HL.SW.v1.0.G031031, HL.SW.v1.0.G031041, HL.SW.v1.0.G031123,
HL.SW.v1.0.G031143, HL.SW.v1.0.G031151, HL.SW.v1.0.G031154, HL.SW.v1.0.G031166, HL.SW.v1.0.G031189, HL.SW.v1.0.G031203, HL.SW.v1.0.G031212, HL.SW.v1.0.G031257, HL.SW.v1.0.G031263, HL.SW.v1.0.G031266, HL.SW.v1.0.G031270, HL.SW.v1.0.G031279, HL.SW.v1.0.G031294, HL.SW.v1.0.G031310, HL.SW.v1.0.G031311, HL.SW.v1.0.G031323, HL.SW.v1.0.G031353, HL.SW.v1.0.G031375, HL.SW.v1.0.G031376, HL.SW.v1.0.G031377, HL.SW.v1.0.G031398, HL.SW.v1.0.G031453, HL.SW.v1.0.G031462, HL.SW.v1.0.G031464, HL.SW.v1.0.G031485,
HL.SW.v1.0.G031507, HL.SW.v1.0.G031513, HL.SW.v1.0.G031516, HL.SW.v1.0.G031518, HL.SW.v1.0.G031528, HL.SW.v1.0.G031531, HL.SW.v1.0.G031538, HL.SW.v1.0.G031542, HL.SW.v1.0.G031549, HL.SW.v1.0.G031599, HL.SW.v1.0.G031613, HL.SW.v1.0.G031653, HL.SW.v1.0.G031681, HL.SW.v1.0.G031688, HL.SW.v1.0.G031714, HL.SW.v1.0.G031735, HL.SW.v1.0.G031846, HL.SW.v1.0.G031886, HL.SW.v1.0.G031900, HL.SW.v1.0.G031915, HL.SW.v1.0.G031927, HL.SW.v1.0.G031955, HL.SW.v1.0.G031957, HL.SW.v1.0.G031964, HL.SW.v1.0.G032034,
HL.SW.v1.0.G032046, HL.SW.v1.0.G032063, HL.SW.v1.0.G032101, HL.SW.v1.0.G032117, HL.SW.v1.0.G032118, HL.SW.v1.0.G032126, HL.SW.v1.0.G032129, HL.SW.v1.0.G032149, HL.SW.v1.0.G032153, HL.SW.v1.0.G032158, HL.SW.v1.0.G032174, HL.SW.v1.0.G032193, HL.SW.v1.0.G032226, HL.SW.v1.0.G032230, HL.SW.v1.0.G032244, HL.SW.v1.0.G032255, HL.SW.v1.0.G032302, HL.SW.v1.0.G032346, HL.SW.v1.0.G032438, HL.SW.v1.0.G032466, HL.SW.v1.0.G032475, HL.SW.v1.0.G032491, HL.SW.v1.0.G032517, HL.SW.v1.0.G032526, HL.SW.v1.0.G032527,
HL.SW.v1.0.G032537, HL.SW.v1.0.G032548, HL.SW.v1.0.G032553, HL.SW.v1.0.G032639, HL.SW.v1.0.G032641, HL.SW.v1.0.G032644, HL.SW.v1.0.G032684, HL.SW.v1.0.G032685, HL.SW.v1.0.G032687, HL.SW.v1.0.G032688, HL.SW.v1.0.G032703, HL.SW.v1.0.G032739, HL.SW.v1.0.G032768, HL.SW.v1.0.G032784, HL.SW.v1.0.G032808, HL.SW.v1.0.G032813, HL.SW.v1.0.G032837, HL.SW.v1.0.G032838, HL.SW.v1.0.G032871, HL.SW.v1.0.G032874, HL.SW.v1.0.G032884, HL.SW.v1.0.G032897, HL.SW.v1.0.G032901, HL.SW.v1.0.G032914, HL.SW.v1.0.G032926,
HL.SW.v1.0.G032927, HL.SW.v1.0.G032931, HL.SW.v1.0.G032956, HL.SW.v1.0.G032969, HL.SW.v1.0.G032970, HL.SW.v1.0.G032971, HL.SW.v1.0.G032998, HL.SW.v1.0.G033012, HL.SW.v1.0.G033028, HL.SW.v1.0.G033036, HL.SW.v1.0.G033074, HL.SW.v1.0.G033075, HL.SW.v1.0.G033103, HL.SW.v1.0.G033109, HL.SW.v1.0.G033112, HL.SW.v1.0.G033128, HL.SW.v1.0.G033209, HL.SW.v1.0.G033239, HL.SW.v1.0.G033254, HL.SW.v1.0.G033276, HL.SW.v1.0.G033277, HL.SW.v1.0.G033340, HL.SW.v1.0.G033371, HL.SW.v1.0.G033386, HL.SW.v1.0.G033422,
HL.SW.v1.0.G033434, HL.SW.v1.0.G033438, HL.SW.v1.0.G033447, HL.SW.v1.0.G033465, HL.SW.v1.0.G033507, HL.SW.v1.0.G033515, HL.SW.v1.0.G033519, HL.SW.v1.0.G033573, HL.SW.v1.0.G033584, HL.SW.v1.0.G033591, HL.SW.v1.0.G033640, HL.SW.v1.0.G033659, HL.SW.v1.0.G033692, HL.SW.v1.0.G033740, HL.SW.v1.0.G033770, HL.SW.v1.0.G033784, HL.SW.v1.0.G033798, HL.SW.v1.0.G033814, HL.SW.v1.0.G033844, HL.SW.v1.0.G033853, HL.SW.v1.0.G033897, HL.SW.v1.0.G033899, HL.SW.v1.0.G033907, HL.SW.v1.0.G033915, HL.SW.v1.0.G033933,
HL.SW.v1.0.G033934, HL.SW.v1.0.G033958, HL.SW.v1.0.G033976, HL.SW.v1.0.G033987, HL.SW.v1.0.G033991, HL.SW.v1.0.G034052, HL.SW.v1.0.G034060, HL.SW.v1.0.G034062, HL.SW.v1.0.G034063, HL.SW.v1.0.G034064, HL.SW.v1.0.G034080, HL.SW.v1.0.G034097, HL.SW.v1.0.G034130, HL.SW.v1.0.G034166, HL.SW.v1.0.G034172, HL.SW.v1.0.G034184, HL.SW.v1.0.G034188, HL.SW.v1.0.G034191, HL.SW.v1.0.G034192, HL.SW.v1.0.G034229, HL.SW.v1.0.G034231, HL.SW.v1.0.G034237, HL.SW.v1.0.G034245, HL.SW.v1.0.G034248, HL.SW.v1.0.G034268,
HL.SW.v1.0.G034269, HL.SW.v1.0.G034278, HL.SW.v1.0.G034281, HL.SW.v1.0.G034300, HL.SW.v1.0.G034311, HL.SW.v1.0.G034335, HL.SW.v1.0.G034353, HL.SW.v1.0.G034390, HL.SW.v1.0.G034392, HL.SW.v1.0.G034415, HL.SW.v1.0.G034421, HL.SW.v1.0.G034455, HL.SW.v1.0.G034521, HL.SW.v1.0.G034522, HL.SW.v1.0.G034551, HL.SW.v1.0.G034565, HL.SW.v1.0.G034591, HL.SW.v1.0.G034615, HL.SW.v1.0.G034637, HL.SW.v1.0.G034644, HL.SW.v1.0.G034650, HL.SW.v1.0.G034654, HL.SW.v1.0.G034687, HL.SW.v1.0.G034690, HL.SW.v1.0.G034692,
HL.SW.v1.0.G034704, HL.SW.v1.0.G034714, HL.SW.v1.0.G034719, HL.SW.v1.0.G034723, HL.SW.v1.0.G034737, HL.SW.v1.0.G034744, HL.SW.v1.0.G034781, HL.SW.v1.0.G034785, HL.SW.v1.0.G034791, HL.SW.v1.0.G034795, HL.SW.v1.0.G034812, HL.SW.v1.0.G034814, HL.SW.v1.0.G034935, HL.SW.v1.0.G034960, HL.SW.v1.0.G034961, HL.SW.v1.0.G034962, HL.SW.v1.0.G034993, HL.SW.v1.0.G034995, HL.SW.v1.0.G035008, HL.SW.v1.0.G035011, HL.SW.v1.0.G035024, HL.SW.v1.0.G035058, HL.SW.v1.0.G035070, HL.SW.v1.0.G035113, HL.SW.v1.0.G035157,
HL.SW.v1.0.G035165, HL.SW.v1.0.G035166, HL.SW.v1.0.G035186, HL.SW.v1.0.G035227, HL.SW.v1.0.G035242, HL.SW.v1.0.G035254, HL.SW.v1.0.G035266, HL.SW.v1.0.G035267, HL.SW.v1.0.G035289, HL.SW.v1.0.G035300, HL.SW.v1.0.G035330, HL.SW.v1.0.G035380, HL.SW.v1.0.G035391, HL.SW.v1.0.G035433, HL.SW.v1.0.G035434, HL.SW.v1.0.G035439, HL.SW.v1.0.G035455, HL.SW.v1.0.G035498, HL.SW.v1.0.G035503, HL.SW.v1.0.G035505, HL.SW.v1.0.G035533, HL.SW.v1.0.G035548, HL.SW.v1.0.G035557, HL.SW.v1.0.G035569, HL.SW.v1.0.G035587,
HL.SW.v1.0.G035626, HL.SW.v1.0.G035661, HL.SW.v1.0.G035666, HL.SW.v1.0.G035678, HL.SW.v1.0.G035695, HL.SW.v1.0.G035697, HL.SW.v1.0.G035741, HL.SW.v1.0.G035744, HL.SW.v1.0.G035753, HL.SW.v1.0.G035781, HL.SW.v1.0.G035782, HL.SW.v1.0.G035784, HL.SW.v1.0.G035793, HL.SW.v1.0.G035826, HL.SW.v1.0.G035855, HL.SW.v1.0.G035857, HL.SW.v1.0.G035871, HL.SW.v1.0.G035888, HL.SW.v1.0.G035933, HL.SW.v1.0.G035943, HL.SW.v1.0.G035974, HL.SW.v1.0.G035996, HL.SW.v1.0.G036002, HL.SW.v1.0.G036008, HL.SW.v1.0.G036015,
HL.SW.v1.0.G036027, HL.SW.v1.0.G036034, HL.SW.v1.0.G036076, HL.SW.v1.0.G036085, HL.SW.v1.0.G036111, HL.SW.v1.0.G036112, HL.SW.v1.0.G036136, HL.SW.v1.0.G036142, HL.SW.v1.0.G036151, HL.SW.v1.0.G036206, HL.SW.v1.0.G036207, HL.SW.v1.0.G036222, HL.SW.v1.0.G036223, HL.SW.v1.0.G036246, HL.SW.v1.0.G036248, HL.SW.v1.0.G036250, HL.SW.v1.0.G036258, HL.SW.v1.0.G036279, HL.SW.v1.0.G036315, HL.SW.v1.0.G036329, HL.SW.v1.0.G036349, HL.SW.v1.0.G036362, HL.SW.v1.0.G036410, HL.SW.v1.0.G036432, HL.SW.v1.0.G036436,
HL.SW.v1.0.G036446, HL.SW.v1.0.G036453, HL.SW.v1.0.G036466, HL.SW.v1.0.G036469, HL.SW.v1.0.G036478, HL.SW.v1.0.G036514, HL.SW.v1.0.G036525, HL.SW.v1.0.G036553, HL.SW.v1.0.G036562, HL.SW.v1.0.G036588, HL.SW.v1.0.G036589, HL.SW.v1.0.G036597, HL.SW.v1.0.G036610, HL.SW.v1.0.G036614, HL.SW.v1.0.G036616, HL.SW.v1.0.G036621, HL.SW.v1.0.G036647, HL.SW.v1.0.G036684, HL.SW.v1.0.G036695, HL.SW.v1.0.G036728, HL.SW.v1.0.G036748, HL.SW.v1.0.G036759, HL.SW.v1.0.G036789, HL.SW.v1.0.G036807, HL.SW.v1.0.G036840,
HL.SW.v1.0.G036842, HL.SW.v1.0.G036860, HL.SW.v1.0.G036882, HL.SW.v1.0.G036906, HL.SW.v1.0.G036928, HL.SW.v1.0.G036942, HL.SW.v1.0.G036945, HL.SW.v1.0.G036964, HL.SW.v1.0.G036965, HL.SW.v1.0.G036988, HL.SW.v1.0.G037001, HL.SW.v1.0.G037017, HL.SW.v1.0.G037047, HL.SW.v1.0.G037072, HL.SW.v1.0.G037089, HL.SW.v1.0.G037096, HL.SW.v1.0.G037144, HL.SW.v1.0.G037150, HL.SW.v1.0.G037180, HL.SW.v1.0.G037187, HL.SW.v1.0.G037206, HL.SW.v1.0.G037223, HL.SW.v1.0.G037245, HL.SW.v1.0.G037266, HL.SW.v1.0.G037271,
HL.SW.v1.0.G037275, HL.SW.v1.0.G037282, HL.SW.v1.0.G037352, HL.SW.v1.0.G037381, HL.SW.v1.0.G037386, HL.SW.v1.0.G037397, HL.SW.v1.0.G037399, HL.SW.v1.0.G037400, HL.SW.v1.0.G037452, HL.SW.v1.0.G037457, HL.SW.v1.0.G037463, HL.SW.v1.0.G037468, HL.SW.v1.0.G037495, HL.SW.v1.0.G037506, HL.SW.v1.0.G037523, HL.SW.v1.0.G037526, HL.SW.v1.0.G037594, HL.SW.v1.0.G037626, HL.SW.v1.0.G037643, HL.SW.v1.0.G037653, HL.SW.v1.0.G037654, HL.SW.v1.0.G037678, HL.SW.v1.0.G037690, HL.SW.v1.0.G037707, HL.SW.v1.0.G037739,
HL.SW.v1.0.G037742, HL.SW.v1.0.G037765, HL.SW.v1.0.G037818, HL.SW.v1.0.G037845, HL.SW.v1.0.G037860, HL.SW.v1.0.G037869, HL.SW.v1.0.G037904, HL.SW.v1.0.G037916, HL.SW.v1.0.G037931, HL.SW.v1.0.G037936, HL.SW.v1.0.G037939, HL.SW.v1.0.G037950, HL.SW.v1.0.G037966, HL.SW.v1.0.G037967, HL.SW.v1.0.G037973, HL.SW.v1.0.G037996, HL.SW.v1.0.G038029, HL.SW.v1.0.G038056, HL.SW.v1.0.G038156, HL.SW.v1.0.G038175, HL.SW.v1.0.G038197, HL.SW.v1.0.G038223, HL.SW.v1.0.G038253, HL.SW.v1.0.G038271, HL.SW.v1.0.G038282,
HL.SW.v1.0.G038292, HL.SW.v1.0.G038295, HL.SW.v1.0.G038306, HL.SW.v1.0.G038310, HL.SW.v1.0.G038314, HL.SW.v1.0.G038361, HL.SW.v1.0.G038365, HL.SW.v1.0.G038367, HL.SW.v1.0.G038457, HL.SW.v1.0.G038466, HL.SW.v1.0.G038488, HL.SW.v1.0.G038533, HL.SW.v1.0.G038561, HL.SW.v1.0.G038580, HL.SW.v1.0.G038599, HL.SW.v1.0.G038644, HL.SW.v1.0.G038646, HL.SW.v1.0.G038673, HL.SW.v1.0.G038683, HL.SW.v1.0.G038686, HL.SW.v1.0.G038765, HL.SW.v1.0.G038777, HL.SW.v1.0.G038788, HL.SW.v1.0.G038790, HL.SW.v1.0.G038792,
HL.SW.v1.0.G038803, HL.SW.v1.0.G038824, HL.SW.v1.0.G038825, HL.SW.v1.0.G038828, HL.SW.v1.0.G038831, HL.SW.v1.0.G038840, HL.SW.v1.0.G038847, HL.SW.v1.0.G038873, HL.SW.v1.0.G038891, HL.SW.v1.0.G038901, HL.SW.v1.0.G038920, HL.SW.v1.0.G038932, HL.SW.v1.0.G039013, HL.SW.v1.0.G039015, HL.SW.v1.0.G039028, HL.SW.v1.0.G039037, HL.SW.v1.0.G039042, HL.SW.v1.0.G039070, HL.SW.v1.0.G039088, HL.SW.v1.0.G039111, HL.SW.v1.0.G039136, HL.SW.v1.0.G039142, HL.SW.v1.0.G039196, HL.SW.v1.0.G039223, HL.SW.v1.0.G039234,
HL.SW.v1.0.G039264, HL.SW.v1.0.G039268, HL.SW.v1.0.G039294, HL.SW.v1.0.G039361, HL.SW.v1.0.G039399, HL.SW.v1.0.G039410, HL.SW.v1.0.G039420, HL.SW.v1.0.G039422, HL.SW.v1.0.G039425, HL.SW.v1.0.G039428, HL.SW.v1.0.G039438, HL.SW.v1.0.G039469, HL.SW.v1.0.G039500, HL.SW.v1.0.G039508, HL.SW.v1.0.G039518, HL.SW.v1.0.G039576, HL.SW.v1.0.G039601, HL.SW.v1.0.G039611, HL.SW.v1.0.G039625, HL.SW.v1.0.G039631, HL.SW.v1.0.G039655, HL.SW.v1.0.G039656, HL.SW.v1.0.G039683, HL.SW.v1.0.G039691, HL.SW.v1.0.G039721,
HL.SW.v1.0.G039752, HL.SW.v1.0.G039767, HL.SW.v1.0.G039793, HL.SW.v1.0.G039797, HL.SW.v1.0.G039803, HL.SW.v1.0.G039833, HL.SW.v1.0.G039887, HL.SW.v1.0.G039897, HL.SW.v1.0.G039912, HL.SW.v1.0.G039952, HL.SW.v1.0.G039958, HL.SW.v1.0.G039966, HL.SW.v1.0.G039995, HL.SW.v1.0.G040002, HL.SW.v1.0.G040006, HL.SW.v1.0.G040009, HL.SW.v1.0.G040010, HL.SW.v1.0.G040016, HL.SW.v1.0.G040025, HL.SW.v1.0.G040032, HL.SW.v1.0.G040035, HL.SW.v1.0.G040061, HL.SW.v1.0.G040072, HL.SW.v1.0.G040082, HL.SW.v1.0.G040090,
HL.SW.v1.0.G040092, HL.SW.v1.0.G040184, HL.SW.v1.0.G040186, HL.SW.v1.0.G040197, HL.SW.v1.0.G040204, HL.SW.v1.0.G040214, HL.SW.v1.0.G040218, HL.SW.v1.0.G040227, HL.SW.v1.0.G040233, HL.SW.v1.0.G040286, HL.SW.v1.0.G040296, HL.SW.v1.0.G040309, HL.SW.v1.0.G040315, HL.SW.v1.0.G040341, HL.SW.v1.0.G040352, HL.SW.v1.0.G040383, HL.SW.v1.0.G040424, HL.SW.v1.0.G040430, HL.SW.v1.0.G040433, HL.SW.v1.0.G040436, HL.SW.v1.0.G040447, HL.SW.v1.0.G040502, HL.SW.v1.0.G040518, HL.SW.v1.0.G040567, HL.SW.v1.0.G040580,
HL.SW.v1.0.G040609, HL.SW.v1.0.G040629, HL.SW.v1.0.G040668, HL.SW.v1.0.G040682, HL.SW.v1.0.G040702, HL.SW.v1.0.G040704, HL.SW.v1.0.G040708, HL.SW.v1.0.G040741, HL.SW.v1.0.G040748, HL.SW.v1.0.G040755, HL.SW.v1.0.G040777, HL.SW.v1.0.G040804, HL.SW.v1.0.G040808, HL.SW.v1.0.G040812, HL.SW.v1.0.G040835, HL.SW.v1.0.G040871, HL.SW.v1.0.G040914, HL.SW.v1.0.G040926, HL.SW.v1.0.G040949, HL.SW.v1.0.G040982, HL.SW.v1.0.G040990, HL.SW.v1.0.G040994, HL.SW.v1.0.G041016, HL.SW.v1.0.G041025, HL.SW.v1.0.G041034,
HL.SW.v1.0.G041045, HL.SW.v1.0.G041062, HL.SW.v1.0.G041083, HL.SW.v1.0.G041093, HL.SW.v1.0.G041098, HL.SW.v1.0.G041104, HL.SW.v1.0.G041137, HL.SW.v1.0.G041151, HL.SW.v1.0.G041218, HL.SW.v1.0.G041228, HL.SW.v1.0.G041233, HL.SW.v1.0.G041245, HL.SW.v1.0.G041306, HL.SW.v1.0.G041307, HL.SW.v1.0.G041320, HL.SW.v1.0.G041363, HL.SW.v1.0.G041382, HL.SW.v1.0.G041383, HL.SW.v1.0.G041430, HL.SW.v1.0.G041436, HL.SW.v1.0.G041453, HL.SW.v1.0.G041499, HL.SW.v1.0.G041502, HL.SW.v1.0.G041507, HL.SW.v1.0.G041580,
HL.SW.v1.0.G041630, HL.SW.v1.0.G041643, HL.SW.v1.0.G041650, HL.SW.v1.0.G041663, HL.SW.v1.0.G041710, HL.SW.v1.0.G041715, HL.SW.v1.0.G041719, HL.SW.v1.0.G041729, HL.SW.v1.0.G041766, HL.SW.v1.0.G041777, HL.SW.v1.0.G041816, HL.SW.v1.0.G041821, HL.SW.v1.0.G041829, HL.SW.v1.0.G041867, HL.SW.v1.0.G041870, HL.SW.v1.0.G041895, HL.SW.v1.0.G041904, HL.SW.v1.0.G041924, HL.SW.v1.0.G041948, HL.SW.v1.0.G041961, HL.SW.v1.0.G041998, HL.SW.v1.0.G042007, HL.SW.v1.0.G042019, HL.SW.v1.0.G042028, HL.SW.v1.0.G042065,
HL.SW.v1.0.G042068, HL.SW.v1.0.G042069, HL.SW.v1.0.G042070, HL.SW.v1.0.G042087, HL.SW.v1.0.G042102, HL.SW.v1.0.G042111, HL.SW.v1.0.G042115, HL.SW.v1.0.G042120, HL.SW.v1.0.G042127, HL.SW.v1.0.G042166, HL.SW.v1.0.G042169, HL.SW.v1.0.G042190, HL.SW.v1.0.G042225, HL.SW.v1.0.G042310, HL.SW.v1.0.G042336, HL.SW.v1.0.G042363, HL.SW.v1.0.G042381, HL.SW.v1.0.G042388, HL.SW.v1.0.G042398, HL.SW.v1.0.G042441, HL.SW.v1.0.G042468, HL.SW.v1.0.G042510, HL.SW.v1.0.G042522, HL.SW.v1.0.G042526, HL.SW.v1.0.G042534,
HL.SW.v1.0.G042550, HL.SW.v1.0.G042606, HL.SW.v1.0.G042631, HL.SW.v1.0.G042672, HL.SW.v1.0.G042700, HL.SW.v1.0.G042706, HL.SW.v1.0.G042708, HL.SW.v1.0.G042724, HL.SW.v1.0.G042738, HL.SW.v1.0.G042762, HL.SW.v1.0.G042766, HL.SW.v1.0.G042784, HL.SW.v1.0.G042801, HL.SW.v1.0.G042807, HL.SW.v1.0.G042820, HL.SW.v1.0.G042842, HL.SW.v1.0.G042872, HL.SW.v1.0.G042902, HL.SW.v1.0.G042917, HL.SW.v1.0.G042930, HL.SW.v1.0.G042944, HL.SW.v1.0.G042976, HL.SW.v1.0.G042979, HL.SW.v1.0.G042987, HL.SW.v1.0.G043013,
HL.SW.v1.0.G043029, HL.SW.v1.0.G043051, HL.SW.v1.0.G043094, HL.SW.v1.0.G043100, HL.SW.v1.0.G043103, HL.SW.v1.0.G043107, HL.SW.v1.0.G043108, HL.SW.v1.0.G043127, HL.SW.v1.0.G043144, HL.SW.v1.0.G043197, HL.SW.v1.0.G043198, HL.SW.v1.0.G043234, HL.SW.v1.0.G043242, HL.SW.v1.0.G043255, HL.SW.v1.0.G043261, HL.SW.v1.0.G043272, HL.SW.v1.0.G043273, HL.SW.v1.0.G043282, HL.SW.v1.0.G043300, HL.SW.v1.0.G043301, HL.SW.v1.0.G043305, HL.SW.v1.0.G043330, HL.SW.v1.0.G043334, HL.SW.v1.0.G043338, HL.SW.v1.0.G043351,
HL.SW.v1.0.G043356, HL.SW.v1.0.G043397, HL.SW.v1.0.G043410, HL.SW.v1.0.G043433, HL.SW.v1.0.G043446, HL.SW.v1.0.G043465, HL.SW.v1.0.G043467, HL.SW.v1.0.G043472, HL.SW.v1.0.G043482, HL.SW.v1.0.G043487, HL.SW.v1.0.G043491, HL.SW.v1.0.G043492, HL.SW.v1.0.G043516, HL.SW.v1.0.G043524, HL.SW.v1.0.G043527, HL.SW.v1.0.G043530, HL.SW.v1.0.G043562, HL.SW.v1.0.G043564, HL.SW.v1.0.G043607, HL.SW.v1.0.G043623, HL.SW.v1.0.G043640, HL.SW.v1.0.G043651, HL.SW.v1.0.G043665, HL.SW.v1.0.G043681, HL.SW.v1.0.G043703,
HL.SW.v1.0.G043748, HL.SW.v1.0.G043761, HL.SW.v1.0.G043822, HL.SW.v1.0.G043860, HL.SW.v1.0.G043868, HL.SW.v1.0.G043905, HL.SW.v1.0.G043946, HL.SW.v1.0.G043947, HL.SW.v1.0.G043957, HL.SW.v1.0.G043992, HL.SW.v1.0.G044019, HL.SW.v1.0.G044037, HL.SW.v1.0.G044038, HL.SW.v1.0.G044047, HL.SW.v1.0.G044070, HL.SW.v1.0.G044087, HL.SW.v1.0.G044099, HL.SW.v1.0.G044158, HL.SW.v1.0.G044159, HL.SW.v1.0.G044167, HL.SW.v1.0.G044195, HL.SW.v1.0.G044196, HL.SW.v1.0.G044207, HL.SW.v1.0.G044315, HL.SW.v1.0.G044319,
HL.SW.v1.0.G044339, HL.SW.v1.0.G044381, HL.SW.v1.0.G044385, HL.SW.v1.0.G044413, HL.SW.v1.0.G044430, HL.SW.v1.0.G044450, HL.SW.v1.0.G044463, HL.SW.v1.0.G044468, HL.SW.v1.0.G044487, HL.SW.v1.0.G044522, HL.SW.v1.0.G044581, HL.SW.v1.0.G044620, HL.SW.v1.0.G044623, HL.SW.v1.0.G044642, HL.SW.v1.0.G044688, HL.SW.v1.0.G044702, HL.SW.v1.0.G044739, HL.SW.v1.0.G044741, HL.SW.v1.0.G044774, HL.SW.v1.0.G044786, HL.SW.v1.0.G044821, HL.SW.v1.0.G044850, HL.SW.v1.0.G044878, HL.SW.v1.0.G044890, HL.SW.v1.0.G044897,
HL.SW.v1.0.G044901, HL.SW.v1.0.G044918, HL.SW.v1.0.G044922, HL.SW.v1.0.G044944, HL.SW.v1.0.G044962, HL.SW.v1.0.G044982, HL.SW.v1.0.G045035, HL.SW.v1.0.G045037, HL.SW.v1.0.G045038, HL.SW.v1.0.G045048, HL.SW.v1.0.G045060, HL.SW.v1.0.G045099, HL.SW.v1.0.G045173, HL.SW.v1.0.G045252, HL.SW.v1.0.G045255, HL.SW.v1.0.G045274, HL.SW.v1.0.G045284, HL.SW.v1.0.G045296, HL.SW.v1.0.G045297, HL.SW.v1.0.G045319, HL.SW.v1.0.G045322, HL.SW.v1.0.G045326, HL.SW.v1.0.G045344, HL.SW.v1.0.G045403, HL.SW.v1.0.G045461,
HL.SW.v1.0.G045468, HL.SW.v1.0.G045520, HL.SW.v1.0.G045534, HL.SW.v1.0.G045543, HL.SW.v1.0.G045562, HL.SW.v1.0.G045566, HL.SW.v1.0.G045575, HL.SW.v1.0.G045605, HL.SW.v1.0.G045610, HL.SW.v1.0.G045646, HL.SW.v1.0.G045678, HL.SW.v1.0.G045692, HL.SW.v1.0.G045694, HL.SW.v1.0.G045712, HL.SW.v1.0.G045721, HL.SW.v1.0.G045734, HL.SW.v1.0.G045749, HL.SW.v1.0.G045756, HL.SW.v1.0.G045783, HL.SW.v1.0.G045789, HL.SW.v1.0.G045820, HL.SW.v1.0.G045830, HL.SW.v1.0.G045883, HL.SW.v1.0.G045919, HL.SW.v1.0.G045929,
HL.SW.v1.0.G045938, HL.SW.v1.0.G045965, HL.SW.v1.0.G045985, HL.SW.v1.0.G046000, HL.SW.v1.0.G046031, HL.SW.v1.0.G046053, HL.SW.v1.0.G046054, HL.SW.v1.0.G046062, HL.SW.v1.0.G046066, HL.SW.v1.0.G046077, HL.SW.v1.0.G046083, HL.SW.v1.0.G046087, HL.SW.v1.0.G046089, HL.SW.v1.0.G046094, HL.SW.v1.0.G046099, HL.SW.v1.0.G046102, HL.SW.v1.0.G046133, HL.SW.v1.0.G046164, HL.SW.v1.0.G046172, HL.SW.v1.0.G046173, HL.SW.v1.0.G046192, HL.SW.v1.0.G046194, HL.SW.v1.0.G046211, HL.SW.v1.0.G046247, HL.SW.v1.0.G046262,
HL.SW.v1.0.G046273, HL.SW.v1.0.G046275, HL.SW.v1.0.G046374, HL.SW.v1.0.G046389, HL.SW.v1.0.G046430, HL.SW.v1.0.G046436, HL.SW.v1.0.G046452, HL.SW.v1.0.G046496, HL.SW.v1.0.G046498, HL.SW.v1.0.G046509, HL.SW.v1.0.G046538, HL.SW.v1.0.G046571, HL.SW.v1.0.G046664, HL.SW.v1.0.G046665, HL.SW.v1.0.G046696, HL.SW.v1.0.G046725

Regulon: HL.SW.v1.0.G022516 targets
